AGORA2 Vibrio furnissii CIP 102972: Vitamin B6 metabolism
Organism: Vibrio furnissii CIP 102972
15 reactions and 17 genes.

reaction | equation | compartment | EC | gene rule | PMID
2ACAMSUCCAH: 2-(Acetamidomethylene)succinate amidohydrolase (deaminating,decarboxylating) | 2-(Acetamidomethylene)succinate + 2 Water + proton → Acetate + Carbon dioxide + Ammonium + Succinic semialdehyde | cytosol | - | FIU11_RS20275 | -
E4PD: Erythrose 4-phosphate dehydrogenase | D-Erythrose 4-phosphate + Water + Nicotinamide adenine dinucleotide ⇌ 4-Phospho-D-erythronate + 2 proton + Nicotinamide adenine dinucleotide - reduced | cytosol | 1.2.1.72 | (VFA_RS09775 or VFA_RS02385) or VFA_RS01765 | -
PERD: Erythronate 4-phosphate (4per) dehydrogenase | 4-Phospho-D-erythronate + Nicotinamide adenine dinucleotide ⇌ proton + Nicotinamide adenine dinucleotide - reduced + 2-Oxo-3-hydroxy-4-phosphobutanoate | cytosol | 1.1.1.290 | FIU11_RS13785 or VFA_RS02995 | -
OHPBAT: O-Phospho-4-hydroxy-L-threonine:2-oxoglutarate aminotransferase | L-glutamate + 2-Oxo-3-hydroxy-4-phosphobutanoate ⇌ 2-Oxoglutarate + O-Phospho-4-hydroxy-L-threonine | cytosol | 2.6.1.52 | VFA_RS08765 | -
4HTHRS: 4-Hydroxy-L-threonine synthase | Water + O-Phospho-4-hydroxy-L-threonine → 4-Hydroxy-L-threonine + hydrogenphosphate | cytosol | 4.2.3.1 | thrC or VFA_RS01265 | -
PHTHRDH: NAD-dependent threonine 4-phosphate dehydrogenase | Nicotinamide adenine dinucleotide + O-Phospho-4-hydroxy-L-threonine ⇌ 2-Amino-3-oxo-4-phosphonooxybutyrate + proton + Nicotinamide adenine dinucleotide - reduced | cytosol | 1.1.1.262 | VFA_RS00030 or VFA_RS00030 | -
AMOPBHL: 4-hydroxythreonine-4-phosphate dehydrogenase | 2-Amino-3-oxo-4-phosphonooxybutyrate + proton → 3-Amino-2-oxopropyl phosphate + Carbon dioxide | cytosol | 1.1.1.262 | VFA_RS00030 | -
PDX5PSYN: pyridoxine 5-phosphate synthase | 3-Amino-2-oxopropyl phosphate + 1-deoxy-D-xylulose 5-phosphate → 2 Water + proton + Pyridoxine 5-phosphate + hydrogenphosphate | cytosol | 2.6.99.2 | pdxJ or VFA_RS21380 | -
PDX5PO: Pyridoxine 5-Phosphate Oxidase | O2 + Pyridoxine 5-phosphate → Hydrogen peroxide + Pyridoxal 5-phosphate | cytosol | 1.4.3.5 | pdxH or VFA_RS13500 or FIU11_RS19790 | -
PDX5PO2: pyridoxine 5-phosphate oxidase (anaerboic | Nicotinamide adenine dinucleotide + Pyridoxine 5-phosphate → proton + Nicotinamide adenine dinucleotide - reduced + Pyridoxal 5-phosphate | cytosol | 1.4.3.5 | - | -
POTOR: 4-(phosphonooxy)threonine:NAD oxidoreductase | Nicotinamide adenine dinucleotide + O-Phospho-4-hydroxy-L-threonine ⇌ 3-Amino-2-oxopropyl phosphate + Carbon dioxide + Nicotinamide adenine dinucleotide - reduced | cytosol | - | VFA_RS00030 | -
PYDAMK: Pyridoxamine Kinase | ATP + Pyridoxamine → ADP + proton + Pyridoxamine 5-phosphate | cytosol | 2.7.1.35 | thrB or VFA_RS01260 | -
PYAM5POr: Pyridoxamine 5-Phosphate Oxidase | Water + O2 + Pyridoxamine 5-phosphate → Hydrogen peroxide + Ammonium + Pyridoxal 5-phosphate | cytosol | 1.4.3.5 | VFA_RS13500 or FIU11_RS19790 or pdxH | -
PYDXK: Pyridoxal Kinase | ATP + Pyridoxal → ADP + proton + Pyridoxal 5-phosphate | cytosol | 2.7.1.35 | thrB or VFA_RS01260 | -
PYDXNK: Pyridoxine Kinase | ATP + Pyridoxine → ADP + proton + Pyridoxine 5-phosphate | cytosol | 2.7.1.35 | VFA_RS01260 or thrB | -